MapMan bin: Lipid metabolism > galactolipid and sulfolipid biosynthesis > monogalactosyldiacylglycerol synthase (MGD)
Species: Malus domestica
Database: MapMan bin assignment (PLAZA 5.0)
Identifier: 5.3.2
Parent bin: Lipid metabolism > galactolipid and sulfolipid biosynthesis

Genes assigned to this bin (4):
- MD02G1020400
- MD08G1052400
- MD15G1043100
- MD15G1163200
